Organism: Blastomyces silverae. Proteins placed by automatic annotation (unreviewed entries).

Sub-pathway: L-alanine and anthranilate from L-kynurenine
Step 1 of 1: kynureninase (EC 3.7.1.3). Genes: BNA5 (EMPG_11728, A0A0H1BQP8)
  L-kynurenine + H2O = anthranilate + L-alanine + H(+) [RHEA:16813]
  3-hydroxy-L-kynurenine + H2O = 3-hydroxyanthranilate + L-alanine + H(+) [RHEA:25143]

Pathway: L-kynurenine degradation (amino-acid degradation) in Blastomyces silverae.
